Spliceosome - Theileria orientalis
KEGG pathway tot03040
Organism: Theileria orientalis (Eukaryotes > Protists > Alveolates > Apicomplexans)
Genes are placed on KEGG's reference pathway by orthology. The organism may not use every step.
Class: Genetic Information Processing > Transcription

Genes
  TOT_030000922: DEAD-box family helicase [K12812; EC 5.6.2.7]
  TOT_010000587: DEAD-box family helicase [K12813; EC 5.6.2.6]
  TOT_030000457: DEAD-box family helicase [K12815; EC 5.6.2.6]
  TOT_020000403: uncharacterized protein [K12816]
  TOT_010000503: ATP-dependent helicase [K12818; EC 5.6.2.6]
  TOT_020000271: ATP-dependent helicase [K12818; EC 5.6.2.6]
  TOT_040000521: splicing factor [K12819]
  TOT_010000966: DEAD-box family helicase [K12820; EC 5.6.2.6]
  TOT_020000354: small nuclear ribonucleoprotein associated protein B [K11086]
  TOT_010000898: small ribonucleoprotein D1 [K11087]
  TOT_020000727: small nuclear ribonucleoprotein [K11096]
  TOT_040000547: snRNP protein [K11088]
  TOT_030000465: small nuclear ribonucleoprotein [K11097]
  TOT_010000338: small nuclear ribonucleoprotein F [K11098]
  TOT_020000685: small nuclear ribonucleoprotein [K11099]
  TOT_020000529: U1 small nuclear ribonucleoprotein [K11093]
  TOT_030000837: U1 snRNP protein [K11091]
  TOT_010001112: U1 snRNP-specific protein C [K11095]
  TOT_020000860: formin binding protein 3 [K12821]
  TOT_040000515: uncharacterized protein [K12822]
  TOT_040000363: DEAD-box family RNA-dependent helicase [K12823; EC 5.6.2.7]
  TOT_030000054: DEAD-box RNA helicase [K12823; EC 5.6.2.7]
  TOT_010000389: leucine-rich repeat, typical subtype containing protein [K11092]
  TOT_020000372: U1/2 small nuclear ribonucleoprotein [K11094]
  TOT_020000383: splicing factor 3 subunit 1 [K12825]
  TOT_020001073: splicing factor 3a subunit 2 [K12826]
  TOT_030000637: splicing factor subunit [K12828]
  TOT_030000419: spliceosome-associated protein [K12829]
  TOT_040000717: splicing factor 3b subunit [K12830]
  TOT_020000369: splicing factor 3b subunit 4 [K12831]
  TOT_020001062: splicing factor 3B subunit 5-like protein [K12832]
  TOT_020000524: pre-mRNA branch site protein P14 [K12833]
  TOT_020001028: uncharacterized protein [K12834]
  TOT_020001041: RNA helicase [K12835; EC 5.6.2.7]
  TOT_030000552: U2 snRNP auxiliary factor [K12836]
  TOT_040000861: splicing factor [K12837]
  TOT_030000937: snRNP splicing factor U2AF [K12837]
  TOT_010000559: splicing factor [K12837]
  TOT_040000383: uncharacterized protein [K12838]
  TOT_040000221: predicted protein [K12839]
  TOT_010000805: uncharacterized protein [K12840]
  TOT_040000896: uncharacterized protein [K12842]
  TOT_040000594: U6 snRNP protein Lsm2 [K12621]
  TOT_020000092: U6 snRNA-associated sm-like protein Lsm3 [K12622]
  TOT_030000312: U6 snRNA-associated sm-like protein lsm4 [K12623]
  TOT_010000762: uncharacterized protein [K12624]
  TOT_010000943: uncharacterized protein [K12625]
  TOT_030000136: U6 snRNA-associated sm-like protein [K12626]
  TOT_030000434: U6 snRNA-associated sm-like protein [K12627]
  TOT_040000540: U4/U6-associated splicing factor [K12843]
  TOT_010000425: U4/U6 small nuclear ribonucleoprotein [K12662]
  TOT_010001042: peptidyl-prolyl cis-trans isomerase [K09567; EC 5.2.1.8]
  TOT_020000584: U4/U6 snRNP-associated protein [K12844]
  TOT_040000050: high-mobility group protein [K12845]
  TOT_020000547: cyclophilin-RNA interacting protein [K12846]
  TOT_020000833: ubiquitin carboxyl-terminal hydrolase [K12847]
  TOT_040000928: uncharacterized protein [K11984]
  TOT_030000579: pre-mRNA processing factor [K12849]
  TOT_040000136: splicing component [K12850]
  TOT_040000733: predicted protein [K12852]
  TOT_010000753: pre-mRNA splicing factor [K12855]
  TOT_040000750: U5 snRNP-specific subunit [K12857]
  TOT_040000636: DEAD-box family helicase [K12858; EC 5.6.2.7]
  TOT_010001277: Dim1 protein [K12859]
  TOT_030000634: uncharacterized protein [K10599; EC 2.3.2.27]
  TOT_010001002: CDC5-like [K12860]
  TOT_020000687: conserved hypothetical protein [K12861]
  TOT_040000244: PRL1 protein [K12862]
  TOT_030000249: protein CWC15 homolog [K12863]
  TOT_020001057: uncharacterized protein [K12864]
  TOT_020000137: heat shock protein [K03283]
  TOT_020000498: chromatin-binding protein [K06063]
  TOT_010000081: RNA-processing protein [K12867]
  TOT_020000464: RNA processing protein [K12869]
  TOT_020000777: uncharacterized protein [K12870]
  TOT_010000016: uncharacterized protein [K12871]
  TOT_020000866: uncharacterized protein [K12872]
  TOT_020000199: maternal g10 transcript [K12873]
  TOT_030000706: conserved hypothetical protein [K12874]
  TOT_010000718: eukaryotic translation initiation factor [K13025; EC 5.6.2.7]
  TOT_040000973: protein mago nashi homolog [K12877]
  TOT_020000048: uncharacterized protein [K12881]
  TOT_010000912: uncharacterized protein [K12883]
  TOT_040000965: splicing factor [K12890]
  TOT_040000514: Ser/Arg-rich splicing factor [K12900]
